A KEGG organism pathway
Organism: Drosophila melanogaster (fruit fly) (Eukaryotes > Animals > Insects > Diptera)
The steps and any description are KEGG's general ones. This genome's genes are matched to them by orthology.

Reactions
* L-Tyrosine => L-Tyrosyl-tRNA(Tyr). ATP + L-Tyrosine + tRNA(Tyr) <=> AMP + Diphosphate + L-Tyrosyl-tRNA(Tyr) (R02918, EC 6.1.1.1). Catalysed by tyrosyl-tRNA synthetase: TyrRS-m (Dmel_CG16912), TyrRS (Dmel_CG4561).
* L-Alanine => L-Alanyl-tRNA. ATP + L-Alanine + tRNA(Ala) <=> AMP + Diphosphate + L-Alanyl-tRNA (R03038, EC 6.1.1.7). Catalysed by alanyl-tRNA synthetase: AlaRS (Dmel_CG13391), AlaRS-m (Dmel_CG4633).
* L-Arginine => L-Arginyl-tRNA(Arg). ATP + L-Arginine + tRNA(Arg) <=> AMP + Diphosphate + L-Arginyl-tRNA(Arg) (R03646, EC 6.1.1.19). Catalysed by arginyl-tRNA synthetase: ArgRS-m (Dmel_CG10092), ArgRS (Dmel_CG9020).
* L-Asparagine => L-Asparaginyl-tRNA(Asn). ATP + L-Asparagine + tRNA(Asn) <=> AMP + Diphosphate + L-Asparaginyl-tRNA(Asn) (R03648, EC 6.1.1.22). Catalysed by asparaginyl-tRNA synthetase: AsnRS (Dmel_CG10687), AsnRS-m (Dmel_CG6796).
* L-Asparaginyl-tRNA(Asn) => L-Aspartyl-tRNA(Asn). L-Asparaginyl-tRNA(Asn) + L-Glutamate + Orthophosphate + ADP <=> L-Aspartyl-tRNA(Asn) + L-Glutamine + ATP + H2O (R04212, EC 6.3.5.6). Catalysed by aspartyl-tRNA(Asn)/glutamyl-tRNA(Gln) amidotransferase subunit A: GatA (Dmel_CG6007); aspartyl-tRNA(Asn)/glutamyl-tRNA(Gln) amidotransferase subunit B: GatB (Dmel_CG5463); aspartyl-tRNA(Asn)/glutamyl-tRNA(Gln) amidotransferase subunit C: GatC (Dmel_CG33649).
* L-Cysteine => L-Cysteinyl-tRNA(Cys). ATP + L-Cysteine + tRNA(Cys) <=> AMP + Diphosphate + L-Cysteinyl-tRNA(Cys) (R03650, EC 6.1.1.16). Catalysed by cysteinyl-tRNA synthetase: CysRS-m (Dmel_CG8257), CysRS (Dmel_CG8431).
* L-Glutamine => Glutaminyl-tRNA. ATP + L-Glutamine + tRNA(Gln) <=> AMP + Diphosphate + Glutaminyl-tRNA (R03652, EC 6.1.1.18). Catalysed by glutaminyl-tRNA synthetase: GlnRS (Dmel_CG10506).
* Glutaminyl-tRNA => L-Glutamyl-tRNA(Gln). Glutaminyl-tRNA + L-Glutamate + Orthophosphate + ADP <=> L-Glutamyl-tRNA(Gln) + L-Glutamine + ATP + H2O (R03905, EC 6.3.5.7). Catalysed by aspartyl-tRNA(Asn)/glutamyl-tRNA(Gln) amidotransferase subunit A: GatA; aspartyl-tRNA(Asn)/glutamyl-tRNA(Gln) amidotransferase subunit B: GatB; aspartyl-tRNA(Asn)/glutamyl-tRNA(Gln) amidotransferase subunit C: GatC.
* Glycine => Glycyl-tRNA(Gly). ATP + Glycine + tRNA(Gly) <=> AMP + Diphosphate + Glycyl-tRNA(Gly) (R03654, EC 6.1.1.14). Catalysed by glycyl-tRNA synthetase: GlyRS (Dmel_CG6778).
* L-Histidine => L-Histidyl-tRNA(His). ATP + L-Histidine + tRNA(His) <=> AMP + Diphosphate + L-Histidyl-tRNA(His) (R03655, EC 6.1.1.21). Catalysed by histidyl-tRNA synthetase: HisRS (Dmel_CG6335).
* L-Isoleucine => L-Isoleucyl-tRNA(Ile). ATP + L-Isoleucine + tRNA(Ile) <=> AMP + Diphosphate + L-Isoleucyl-tRNA(Ile) (R03656, EC 6.1.1.5). Catalysed by isoleucyl-tRNA synthetase: IleRS (Dmel_CG11471), IleRS-m (Dmel_CG5414).
* L-Leucine => L-Leucyl-tRNA. ATP + L-Leucine + tRNA(Leu) <=> AMP + Diphosphate + L-Leucyl-tRNA (R03657, EC 6.1.1.4). Catalysed by leucyl-tRNA synthetase: LeuRS (Dmel_CG33123), LeuRS-m (Dmel_CG7479).
* L-Lysine => L-Lysyl-tRNA. ATP + L-Lysine + tRNA(Lys) <=> AMP + Diphosphate + L-Lysyl-tRNA (R03658, EC 6.1.1.6). Catalysed by lysyl-tRNA synthetase, class II: LysRS (Dmel_CG12141).
* L-Methionine => L-Methionyl-tRNA. ATP + L-Methionine + tRNA(Met) <=> AMP + Diphosphate + L-Methionyl-tRNA (R03659, EC 6.1.1.10). Catalysed by methionyl-tRNA synthetase: MetRS (Dmel_CG15100), MetRS-m (Dmel_CG31322).
* L-Methionyl-tRNA + 10-Formyltetrahydrofolate <=> Tetrahydrofolate + N-Formylmethionyl-tRNA (R03940, EC 2.1.2.9). Catalysed by methionyl-tRNA formyltransferase: CG1750 (Dmel_CG1750).
* L-Phenylalanine => L-Phenylalanyl-tRNA(Phe). ATP + L-Phenylalanine + tRNA(Phe) <=> AMP + Diphosphate + L-Phenylalanyl-tRNA(Phe) (R03660, EC 6.1.1.20). Catalysed by phenylalanyl-tRNA synthetase alpha chain: PheRS-m (Dmel_CG13348), alpha-PheRS (Dmel_CG2263); phenylalanyl-tRNA synthetase beta chain: beta-PheRS (Dmel_CG5706).
* L-Proline => L-Prolyl-tRNA(Pro). ATP + L-Proline + tRNA(Pro) <=> AMP + Diphosphate + L-Prolyl-tRNA(Pro) (R03661, EC 6.1.1.15). Catalysed by prolyl-tRNA synthetase: ProRS-m (Dmel_CG12186); bifunctional glutamyl/prolyl-tRNA synthetase: GluProRS (Dmel_CG5394).
* L-Serine => L-Seryl-tRNA(Ser). ATP + L-Serine + tRNA(Ser) <=> AMP + Diphosphate + L-Seryl-tRNA(Ser) (R03662, EC 6.1.1.11). Catalysed by seryl-tRNA synthetase: SerRS (Dmel_CG17259), Slimp (Dmel_CG31133), SerRS-m (Dmel_CG4938).
* L-Threonine => L-Threonyl-tRNA(Thr). ATP + L-Threonine + tRNA(Thr) <=> AMP + Diphosphate + L-Threonyl-tRNA(Thr) (R03663, EC 6.1.1.3). Catalysed by threonyl-tRNA synthetase: ThrRS (Dmel_CG5353).
* L-Tryptophan => L-Tryptophanyl-tRNA(Trp). ATP + L-Tryptophan + tRNA(Trp) <=> AMP + Diphosphate + L-Tryptophanyl-tRNA(Trp) (R03664, EC 6.1.1.2). Catalysed by tryptophanyl-tRNA synthetase: TrpRS-m (Dmel_CG7441), TrpRS (Dmel_CG9735).
* L-Valine => L-Valyl-tRNA(Val). ATP + L-Valine + tRNA(Val) <=> AMP + Diphosphate + L-Valyl-tRNA(Val) (R03665, EC 6.1.1.9). Catalysed by valyl-tRNA synthetase: ValRS (Dmel_CG4062), ValRS-m (Dmel_CG5660).
* L-Aspartate => L-Aspartyl-tRNA(Asp). tRNA(Asp) + L-Aspartate + ATP <=> L-Aspartyl-tRNA(Asp) + Diphosphate + AMP (R05577, EC 6.1.1.12). Catalysed by aspartyl-tRNA synthetase: AspRS-m (Dmel_CG31739); aspartyl-tRNA synthetase: AspRS (Dmel_CG3821).
* L-Glutamate => L-Glutamyl-tRNA(Glu). tRNA(Glu) + L-Glutamate + ATP <=> L-Glutamyl-tRNA(Glu) + Diphosphate + AMP (R05578, EC 6.1.1.17). Catalysed by glutamyl-tRNA synthetase: GluRS-m (Dmel_CG4573); bifunctional glutamyl/prolyl-tRNA synthetase: GluProRS.
* L-Serine => L-Seryl-tRNA(Sec). ATP + L-Serine + tRNA(Sec) <=> AMP + Diphosphate + L-Seryl-tRNA(Sec) (R08218, EC 6.1.1.11). Catalysed by seryl-tRNA synthetase: SerRS, Slimp, SerRS-m.
* L-Seryl-tRNA(Sec) => O-Phosphoseryl-tRNA(Sec). L-Seryl-tRNA(Sec) + ATP <=> O-Phosphoseryl-tRNA(Sec) + ADP (R08223, EC 2.7.1.164). Catalysed by O-phosphoseryl-tRNA(Sec) kinase: Pstk (Dmel_CG12788).
* O-Phosphoseryl-tRNA(Sec) => L-Selenocysteinyl-tRNA(Sec). O-Phosphoseryl-tRNA(Sec) + Selenophosphoric acid + H2O <=> L-Selenocysteinyl-tRNA(Sec) + 2 Orthophosphate (R08224, EC 2.9.1.2). Catalysed by O-phospho-L-seryl-tRNASec:L-selenocysteinyl-tRNA synthase: SecS (Dmel_CG1427).

Other genes on the map
* trnI (Dmel_CR34060): tRNA-Ile [K14227]
* trnQ (Dmel_CR34061): tRNA-Gln [K14223]
* trnM (Dmel_CR34062): tRNA-Met [K14230]
* trnW (Dmel_CR34064): tRNA-Trp [K14235]
* trnC (Dmel_CR34065): tRNA-Cys [K14222]
* trnY (Dmel_CR34066): tRNA-Tyr [K14236]
* trnL1 (Dmel_CR34068): tRNA-Leu [K14228]
* trnK (Dmel_CR34070): tRNA-Lys [K14229]
* trnD (Dmel_CR34071): tRNA-Asp [K14221]
* trnG (Dmel_CR34075): tRNA-Gly [K14225]
* trnA (Dmel_CR34077): tRNA-Ala [K14218]
* trnR (Dmel_CR34078): tRNA-Arg [K14219]
* trnN (Dmel_CR34079): tRNA-Asn [K14220]
* trnS2 (Dmel_CR34080): tRNA-Ser [K14233]
* trnE (Dmel_CR34081): tRNA-Glu [K14224]
* trnF (Dmel_CR34082): tRNA-Phe [K14231]
* trnH (Dmel_CR34084): tRNA-His [K14226]
* trnT (Dmel_CR34087): tRNA-Thr [K14234]
* trnP (Dmel_CR34088): tRNA-Pro [K14232]
* trnS1 (Dmel_CR34091): tRNA-Ser [K14233]
* trnL2 (Dmel_CR34093): tRNA-Leu [K14228]
* trnV (Dmel_CR34095): tRNA-Val [K14237]

The pathway described above: Aminoacyl-tRNA biosynthesis - Drosophila melanogaster (fruit fly)
KEGG pathway dme00970
Class: Genetic Information Processing > Translation
